Organism: Acanthopleuribacter pedis. Proteins placed by automatic annotation (unreviewed entries).

Member: lipid IVA 3-deoxy-D-manno-octulosonic acid transferase (EC 2.4.99.12). Genes: J3U88_08220 (A0A8J7U1Q0)
  lipid IVA (E. coli) + CMP-3-deoxy-beta-D-manno-octulosonate = alpha-Kdo-(2->6)-lipid IVA (E. coli) + CMP + H(+) [RHEA:28066]

Pathway: LPS core biosynthesis (bacterial outer membrane biogenesis) in Acanthopleuribacter pedis.
